# Photosynthesis > photophosphorylation > chlororespiration > NADH dehydrogenase-like (NDH) complex > assembly and maintenance > assembly factor (CRR7)

Organism: Aquilegia oxysepala
Source: MapMan bin assignment (PLAZA 5.0)

Genes assigned to this bin (1):
- Aqoxy3G00508

Identifier: 1.1.8.1.6.6
Parent bin: Photosynthesis > photophosphorylation > chlororespiration > NADH dehydrogenase-like (NDH) complex > assembly and maintenance
